One subsystem of EMBL GEMs Paracoccus seriniphilus DSM 14827, a genome-scale metabolic model of Paracoccus seriniphilus DSM 14827: 3 reactions and 4 genes.
The model file names no subsystems; reactions are grouped by the subsystem or pathway that their identifiers have in BiGG, VMH, KEGG or MetaCyc, so a group may be only a fragment of its pathway.

1. Fatty acid  CoA ligase  hexadecanoate, EC 6.2.1.3
   ATP + CoA + Hexadecanoate (n-C16:0) → AMP + Palmitoyl-CoA (n-C16:0CoA) + Diphosphate  (cytosol)
   Genes: WP_089342577.1 or WP_089343337.1 or WP_089343838.1 or WP_089344188.1

2. Fatty acid  CoA ligase  hexadecenoate
   ATP + CoA + Hexadecenoate (n-C16:1) → AMP + Hexadecenoyl-CoA (n-C16:1CoA) + Diphosphate  (cytosol)
   Genes: WP_089342577.1 or WP_089343337.1 or WP_089344188.1

3. Fatty acid  CoA ligase  octadecenoate
   ATP + CoA + Octadecenoate (n-C18:1) → AMP + Octadecenoyl-CoA (n-C18:1CoA) + Diphosphate  (cytosol)
   Genes: WP_089342577.1 or WP_089343337.1 or WP_089344188.1

Subsystem: Fatty acid activation